# L484_003682 targets

Organism: Morus notabilis
Source: PlantRegMap
Method: promoter motif matches that lie in conserved elements or pass the FunTFBS conservation filter

Targets with a functional binding site (FunTFBS) (16):
L484_005803 L484_005914 L484_006854 L484_007472 L484_007788 L484_007937 L484_010052 L484_010521 L484_010646 L484_013150 L484_013445 L484_014607 L484_017448 L484_018347 L484_021270 L484_027388

Targets with a motif in a conserved element (193):
hypothetical L484_001082 L484_001295 L484_001352 L484_001801 L484_001869 L484_002048 L484_002190 L484_002388 L484_002446 L484_002615 L484_002617 L484_002707 L484_002720 L484_002791 L484_002800 L484_003275 L484_003324 L484_003591 L484_003650 L484_003768 L484_004011 L484_004063 L484_004184 L484_004249
L484_004311 L484_004363 L484_004508 L484_004563 L484_005125 L484_005762 L484_005798 L484_006009 L484_006036 L484_006161 L484_006602 L484_006646 L484_006651 L484_006721 L484_006866 L484_007200 L484_007530 L484_007589 L484_007774 L484_007836 L484_007915 L484_008427 L484_008428 L484_008470 L484_008483
L484_008564 L484_008669 L484_008958 L484_009044 L484_009472 L484_009728 L484_010063 L484_010261 L484_010382 L484_010540 L484_010570 L484_010820 L484_010847 L484_010944 L484_011028 L484_011357 L484_011969 L484_012142 L484_012143 L484_012166 L484_012426 L484_012545 L484_012638 L484_012791 L484_013058
L484_013096 L484_013215 L484_013248 L484_013380 L484_013461 L484_013746 L484_013751 L484_014158 L484_014159 L484_014200 L484_014391 L484_014470 L484_014512 L484_014568 L484_015074 L484_015122 L484_015229 L484_015406 L484_015414 L484_015442 L484_015468 L484_015538 L484_015668 L484_015708 L484_015731
L484_015824 L484_015928 L484_015972 L484_016238 L484_016420 L484_016607 L484_016680 L484_016835 L484_017140 L484_017178 L484_017246 L484_017439 L484_017553 L484_017794 L484_017995 L484_018405 L484_018538 L484_018626 L484_018652 L484_018722 L484_018832 L484_018844 L484_018986 L484_019003 L484_019021
L484_019022 L484_019273 L484_019301 L484_019306 L484_019418 L484_019446 L484_019501 L484_019859 L484_019907 L484_019942 L484_019956 L484_020019 L484_020403 L484_020512 L484_020725 L484_020925 L484_021170 L484_021185 L484_021251 L484_021274 L484_021287 L484_021433 L484_021518 L484_021776 L484_021897
L484_022106 L484_022107 L484_022271 L484_022380 L484_022436 L484_022492 L484_022571 L484_022631 L484_022690 L484_022723 L484_022958 L484_023113 L484_023115 L484_023116 L484_023196 L484_023254 L484_023311 L484_023595 L484_023715 L484_024327 L484_024380 L484_024452 L484_024545 L484_024588 L484_024617
L484_024734 L484_025071 L484_025134 L484_025565 L484_025673 L484_026027 L484_026533 L484_027048 L484_027321 L484_027471 L484_027625 L484_027648 L484_027658 L484_027747 L484_027803 L484_027828 L484_027845 L484_027966
